A KEGG organism pathway
Organism: Segniliparus rotundus (Prokaryotes > Bacteria > Actinomycetota > Segniliparus)
Derived from the reference map by orthology, which does not show that the pathway is active here.

[Reactions]
- Palmitoyl-CoA => 3-Dehydrosphinganine. Palmitoyl-CoA + L-Serine <=> 3-Dehydrosphinganine + CoA + CO2 (R01281, EC 2.3.1.50). Catalysed by serine palmitoyltransferase: Srot_2408.
- Digalactosylceramide => Galactosylceramide. Digalactosylceramide + H2O <=> Galactosylceramide + D-Galactose (R04019, EC 3.2.1.22). Catalysed by alpha-galactosidase: Srot_2765.
- Gangliotriaosylceramide-II3 sulfate => Lactosylceramide sulfate. Gangliotriaosylceramide-II3 sulfate + H2O <=> Lactosylceramide sulfate + N-Acetyl-D-galactosamine (R12963, EC 3.2.1.52). Catalysed by hexosaminidase: Srot_1652.
- Globoside => alpha-D-Galactosyl-(1->4)-beta-D-galactosyl-(1->4)-beta-D-glucosyl-(1<->1)-ceramide. alpha-D-Galactosyl-(1->4)-beta-D-galactosyl-(1->4)-beta-D-glucosyl-(1<->1)-ceramide + N-Acetyl-D-galactosamine <=> Globoside + H2O (R04184, EC 3.2.1.52). Catalysed by hexosaminidase: Srot_1652.
- alpha-D-Galactosyl-(1->4)-beta-D-galactosyl-(1->4)-beta-D-glucosyl-(1<->1)-ceramide => Lactosylceramide. alpha-D-Galactosyl-(1->4)-beta-D-galactosyl-(1->4)-beta-D-glucosyl-(1<->1)-ceramide + H2O <=> D-Galactose + Lactosylceramide (R03618, EC 3.2.1.22). Catalysed by alpha-galactosidase: Srot_2765.
- N-Acetyl-D-galactosaminyl-(N-acetylneuraminyl)-D-galactosyl-D-glucosylceramide => GM3. N-Acetyl-D-galactosaminyl-(N-acetylneuraminyl)-D-galactosyl-D-glucosylceramide + H2O <=> GM3 + N-Acetyl-D-galactosamine (R04586, EC 3.2.1.52). Catalysed by hexosaminidase: Srot_1652.
- GA2 => Lactosylceramide. GA2 + H2O <=> Lactosylceramide + N-Acetyl-D-galactosamine (R03492, EC 3.2.1.52). Catalysed by hexosaminidase: Srot_1652.

The pathway described above: Sphingolipid metabolism - Segniliparus rotundus
KEGG pathway srt00600
Class: Metabolism > Lipid metabolism
